Pathway: O-Antigen repeat unit biosynthesis - Enterobacter intestinihominis
KEGG pathway eit00542
Organism: Enterobacter intestinihominis (Prokaryotes > Bacteria > Enterobacteria > Enterobacter)
The steps and any description are KEGG's general ones. This genome's genes are matched to them by orthology.
Only part of this genome's gene assignments is listed here.
Class: Metabolism > Glycan biosynthesis and metabolism

O-antigen is a repetitive glycan polymer synthesized as the most variable part in the lipopolysaccharide (LPS) biosynthesis (map00541). Structural diversity of O-antigen repeat units results from genetic diversity as summarized here for completely sequenced Escherichia coli genomes, many of which are for pathogenic strains.

## Genes
- wecA (ACN6BD_00780): UDP-GlcNAc:undecaprenyl-phosphate/decaprenyl-phosphate GlcNAc-1-phosphate transferase [K02851; EC 2.7.8.33, 2.7.8.35]
